NAD biosynthesis in Prosthecochloris aestuarii DSM 271

Genome GCF_000020625.1 (Chlorobiota); 6 of 9 orthologous groups present.

- NadB, Aspartate oxidase (COG0029; EC 1.4.3.16): PAES_RS03515 (WP_012505286.1, 531 aa)
  L-aspartate + O2 = iminosuccinate + H2O2
- NadA, Quinolinate synthase (COG0379; EC 2.5.1.72): PAES_RS03575 (WP_012505298.1, 322 aa)
  iminosuccinate + dihydroxyacetone phosphate = quinolinate + phosphate + 2 H2O + H(+)
- NadC, Nicotinate-nucleotide pyrophosphorylase (COG0157; EC 2.4.2.19): PAES_RS04575 (WP_041702449.1, 282 aa), PAES_RS09755 (WP_012506500.1, 292 aa)
  nicotinate beta-D-ribonucleotide + CO2 + diphosphate = quinolinate + 5-phospho-alpha-D-ribose 1-diphosphate + 2 H(+)
- NadD, Nicotinate mononucleotide adenylyltransferase (COG1057; EC 2.7.7.18): PAES_RS11135 (WP_012506771.1, 203 aa)
  nicotinate beta-D-ribonucleotide + ATP + H(+) = deamido-NAD(+) + diphosphate
- NadE, NAD+ synthase (COG0171; EC 6.3.1.5): PAES_RS03510 (WP_012505285.1, 278 aa)
  deamido-NAD(+) + NH4(+) + ATP = AMP + diphosphate + NAD(+) + H(+)
- PncC, Nicotinamide mononucleotide deamidase (COG1546; EC 3.5.1.42): PAES_RS01310 (WP_041702366.1, 427 aa)
  beta-nicotinamide D-ribonucleotide + H2O = nicotinate beta-D-ribonucleotide + NH4(+)
Not found in this genome: PncB (COG1488), NadR (COG1056), NadR3 (COG3172)
